# Arginine biosynthesis - Intrasporangium calvum
KEGG pathway ica00220
Organism: Intrasporangium calvum (Prokaryotes > Bacteria > Actinomycetota > Intrasporangium)
Genes are placed on KEGG's reference pathway by orthology. The organism may not use every step.
Only part of this genome's gene assignments is listed here.
Class: Metabolism > Amino acid metabolism

## Ornithine biosynthesis, glutamate => ornithine (module M00028, complete in this genome)
(1) L-Glutamate => N-Acetyl-L-glutamate. Acetyl-CoA + L-Glutamate <=> CoA + N-Acetyl-L-glutamate (R00259, EC 2.3.1.1). Catalysed by amino-acid N-acetyltransferase: Intca_0634; glutamate N-acetyltransferase / amino-acid N-acetyltransferase: Intca_1555; N-acetylglutamate synthase: Intca_2609.
(2) N-Acetyl-L-glutamate => N-Acetyl-L-glutamate 5-phosphate. ATP + N-Acetyl-L-glutamate <=> ADP + N-Acetyl-L-glutamate 5-phosphate (R02649, EC 2.7.2.8). Catalysed by acetylglutamate kinase: Intca_1556.
(3) N-Acetyl-L-glutamate 5-phosphate => N-Acetyl-L-glutamate 5-semialdehyde. N-Acetyl-L-glutamate 5-semialdehyde + Orthophosphate + NADP+ <=> N-Acetyl-L-glutamate 5-phosphate + NADPH + H+ (R03443, EC 1.2.1.38). Catalysed by N-acetyl-gamma-glutamyl-phosphate reductase: Intca_1554.
(4) N-Acetyl-L-glutamate 5-semialdehyde => N-Acetylornithine. N-Acetylornithine + 2-Oxoglutarate <=> N-Acetyl-L-glutamate 5-semialdehyde + L-Glutamate (R02283, EC 2.6.1.11). Catalysed by acetylornithine/N-succinyldiaminopimelate aminotransferase: Intca_1557.
(5) N-Acetylornithine <=> L-Ornithine. N-Acetylornithine + L-Glutamate <=> L-Ornithine + N-Acetyl-L-glutamate (R02282, EC 2.3.1.35). Catalysed by glutamate N-acetyltransferase / amino-acid N-acetyltransferase: Intca_1555.

## Arginine biosynthesis, ornithine => arginine (module M00844, complete in this genome)
(1) Carbamoyl phosphate + L-Ornithine => L-Citrulline. Carbamoyl phosphate + L-Ornithine <=> Orthophosphate + L-Citrulline (R01398, EC 2.1.3.3). Catalysed by ornithine carbamoyltransferase: Intca_0421.
(2) L-Citrulline + L-Aspartate => N-(L-Arginino)succinate. ATP + L-Citrulline + L-Aspartate <=> AMP + Diphosphate + N-(L-Arginino)succinate (R01954, EC 6.3.4.5). Catalysed by argininosuccinate synthase: Intca_2060.
(3) N-(L-Arginino)succinate => L-Arginine + Fumarate. N-(L-Arginino)succinate <=> Fumarate + L-Arginine (R01086, EC 4.3.2.1). Catalysed by argininosuccinate lyase: Intca_1559.

## Ornithine-ammonia cycle (module M00978, partly present)
(1) Ammonia => L-Glutamine. ATP + L-Glutamate + Ammonia <=> ADP + Orthophosphate + L-Glutamine (R00253, EC 6.3.1.2). Catalysed by glutamine synthetase: Intca_2028, Intca_2032, Intca_2351.
(2) L-Glutamine => Carbamoyl phosphate. 2 ATP + L-Glutamine + HCO3- + H2O <=> 2 ADP + Orthophosphate + L-Glutamate + Carbamoyl phosphate (R00575, EC 6.3.5.5). Catalysed by carbamoyl-phosphate synthase large subunit: Intca_1604; carbamoyl-phosphate synthase small subunit: Intca_1603.
(3) Carbamoyl phosphate => L-Citrulline. Reaction R01398 (Intca_0421), as in step 1 of module M00844.
(4) L-Citrulline => N-(L-Arginino)succinate. Reaction R01954 (Intca_2060), as in step 2 of module M00844.
(5) N-(L-Arginino)succinate => L-Arginine. Reaction R01086 (Intca_1559), as in step 3 of module M00844.
(6) L-Arginine => CO2 + Ammonia. Reaction R13308.

## Further reactions
L-Glutamate <=> Ammonia. L-Glutamate + NAD+ + H2O <=> 2-Oxoglutarate + Ammonia + NADH + H+ (R00243, EC 1.4.1.2). Catalysed by glutamate dehydrogenase: Intca_2483.
Ammonia <=> Carbamoyl phosphate. ATP + Ammonia + HCO3- <=> ADP + Carbamoyl phosphate + H2O (R00150, EC 2.7.2.2). Catalysed by carbamate kinase: Intca_1069.
L-Glutamate <=> Ammonia. L-Glutamate + NADP+ + H2O <=> 2-Oxoglutarate + Ammonia + NADPH + H+ (R00248, EC 1.4.1.4). Catalysed by glutamate dehydrogenase (NADP+): Intca_2733.
L-Glutamine => Ammonia. L-Glutamine + H2O <=> L-Glutamate + Ammonia (R00256, EC 6.3.5.5). Catalysed by carbamoyl-phosphate synthase large subunit: Intca_1604; carbamoyl-phosphate synthase small subunit: Intca_1603.
2-Oxoglutarate => L-Glutamate. L-Alanine + 2-Oxoglutarate <=> Pyruvate + L-Glutamate (R00258, EC 2.6.1.2). Catalysed by alanine-synthesizing transaminase: Intca_3322.

## Modules complete in this genome
Ornithine biosynthesis, glutamate => ornithine (M00028)
Arginine biosynthesis, ornithine => arginine (M00844)
